Organism: Fusarium acutatum. Proteins placed by automatic annotation (unreviewed entries).

Member: phosphatidylethanolamine N-methyltransferase (EC 2.1.1.17). Genes: FACUT_7864 (A0A8H4JP61)
  a 1,2-diacyl-sn-glycero-3-phosphoethanolamine + S-adenosyl-L-methionine = a 1,2-diacyl-sn-glycero-3-phospho-N-methylethanolamine + S-adenosyl-L-homocysteine + H(+) [RHEA:11164]
Member: phosphatidyl-N-methylethanolamine N-methyltransferase (EC 2.1.1.71). Genes: FACUT_1169 (A0A8H4NTE2)
  a 1,2-diacyl-sn-glycero-3-phospho-N,N-dimethylethanolamine + S-adenosyl-L-methionine = a 1,2-diacyl-sn-glycero-3-phosphocholine + S-adenosyl-L-homocysteine + H(+) [RHEA:32739]
  a 1,2-diacyl-sn-glycero-3-phospho-N-methylethanolamine + S-adenosyl-L-methionine = a 1,2-diacyl-sn-glycero-3-phospho-N,N-dimethylethanolamine + S-adenosyl-L-homocysteine + H(+) [RHEA:32735]

Pathway: phosphatidylcholine biosynthesis (phospholipid metabolism) in Fusarium acutatum.
